Butanoate metabolism - Paraburkholderia sp. SOS3
KEGG pathway para00650
Organism: Paraburkholderia sp. SOS3 (Prokaryotes > Bacteria > Betaproteobacteria > Paraburkholderia)
Projected from a reference pathway through KEGG orthologs, so not all of it need apply to this organism.
Only part of this genome's gene assignments is listed here.
Class: Metabolism > Carbohydrate metabolism

## GABA (gamma-Aminobutyrate) shunt (module M00027, complete in this genome)
1) L-Glutamate => 4-Aminobutanoate. L-Glutamate <=> 4-Aminobutanoate + CO2 (R00261, EC 4.1.1.15). Catalysed by glutamate decarboxylase: BTO02_29835.
2) 4-Aminobutanoate <=> Succinate semialdehyde. 4-Aminobutanoate + 2-Oxoglutarate <=> Succinate semialdehyde + L-Glutamate (R01648, EC 2.6.1.19). Catalysed by 4-aminobutyrate aminotransferase: BTO02_29085.
3) Succinate semialdehyde => Succinate. Succinate semialdehyde + NAD+ + H2O <=> Succinate + NADH + H+ (R00713, EC 1.2.1.16). Catalysed by succinate-semialdehyde dehydrogenase / glutarate-semialdehyde dehydrogenase: gabD (BTO02_10155), BTO02_11480, BTO02_25070. Alternatively: Succinate semialdehyde + NADP+ + H2O <=> Succinate + NADPH + H+ (R00714, EC 1.2.1.16, 1.2.1.79). Catalysed by succinate-semialdehyde dehydrogenase / glutarate-semialdehyde dehydrogenase: gabD, BTO02_11480, BTO02_25070.

## Ketone body biosynthesis, acetyl-CoA => acetoacetate/3-hydroxybutyrate/acetone (module M00088, partly present)
1) Acetyl-CoA <=> Acetoacetyl-CoA. 2 Acetyl-CoA <=> CoA + Acetoacetyl-CoA (R00238, EC 2.3.1.9). Catalysed by acetyl-CoA C-acetyltransferase: BTO02_02010, BTO02_12460, BTO02_12495, BTO02_24690.
2) Acetoacetyl-CoA + Acetyl-CoA => (S)-3-Hydroxy-3-methylglutaryl-CoA. Reaction R01978.
3) (S)-3-Hydroxy-3-methylglutaryl-CoA => Acetoacetate + Acetyl-CoA. (S)-3-Hydroxy-3-methylglutaryl-CoA <=> Acetyl-CoA + Acetoacetate (R01360, EC 4.1.3.4). Catalysed by hydroxymethylglutaryl-CoA lyase: BTO02_01950, BTO02_05815, BTO02_21160.
4) Acetoacetate <=> (R)-3-Hydroxybutanoate. (R)-3-Hydroxybutanoate + NAD+ <=> Acetoacetate + NADH + H+ (R01361, EC 1.1.1.30). Catalysed by 3-hydroxybutyrate dehydrogenase: BTO02_14125, BTO02_17265, BTO02_31240.
5) From the product of step 3: Acetoacetate => Acetone. Acetoacetate <=> Acetone + CO2 (R01366, EC 4.1.1.4). Catalysed by acetoacetate decarboxylase: BTO02_31245.

## Further reactions
  Acetoacetate <=> Acetoacetyl-CoA. Succinyl-CoA + Acetoacetate <=> Succinate + Acetoacetyl-CoA (R00410, EC 2.8.3.5). Catalysed by 3-oxoacid CoA-transferase subunit A: BTO02_08435; 3-oxoacid CoA-transferase subunit B: BTO02_08440.
  Methyl acetate => Methanol. Methyl acetate + H2O <=> Acetate + Methanol (R10705, EC 3.1.1.114). Catalysed by methyl acetate hydrolase: BTO02_11440.
  Succinate <=> Fumarate. Quinone + Succinate <=> Hydroquinone + Fumarate (R02164, EC 1.3.5.1). Catalysed by succinate dehydrogenase flavoprotein subunit: BTO02_20615; succinate dehydrogenase iron-sulfur subunit: sdhB (BTO02_20610), sdhB (BTO02_25775); succinate dehydrogenase cytochrome b subunit: BTO02_20625; succinate dehydrogenase membrane anchor subunit: BTO02_20620; succinate dehydrogenase flavoprotein subunit: BTO02_21330; succinate dehydrogenase iron-sulfur subunit: BTO02_21355; succinate dehydrogenase subunit C: BTO02_21350; succinate dehydrogenase subunit D: BTO02_21345.
  (R)-Malate <=> Pyruvate. (R)-Malate + NAD+ <=> Pyruvate + CO2 + NADH + H+ (R00215, EC 1.1.1.83). Catalysed by tartrate dehydrogenase/decarboxylase / D-malate dehydrogenase: BTO02_03295, BTO02_10160.
  Pyruvate => (S)-2-Acetolactate. (S)-2-Acetolactate + CO2 <=> 2 Pyruvate (R00226, EC 2.2.1.6). Catalysed by acetolactate synthase I/II/III large subunit: BTO02_00260, BTO02_14435, BTO02_21690, BTO02_30630; acetolactate synthase I/III small subunit: BTO02_14430.
  (R)-Acetoin <=> (R,R)-Butane-2,3-diol. (R,R)-Butane-2,3-diol + NAD+ <=> (R)-Acetoin + NADH + H+ (R02946, EC 1.1.1.4). Catalysed by meso-butanediol dehydrogenase / (S,S)-butanediol dehydrogenase / diacetyl reductase: BTO02_07745.
  Diacetyl => (R)-Acetoin. (R)-Acetoin + NAD+ <=> Diacetyl + NADH + H+ (R02855, EC 1.1.1.303). Catalysed by meso-butanediol dehydrogenase / (S,S)-butanediol dehydrogenase / diacetyl reductase: BTO02_07745.
  Diacetyl => (S)-Acetoin. Diacetyl + NADH + H+ <=> (S)-Acetoin + NAD+ (R09078, EC 1.1.1.304). Catalysed by meso-butanediol dehydrogenase / (S,S)-butanediol dehydrogenase / diacetyl reductase: BTO02_07745.
  (S)-Acetoin <=> (S,S)-Butane-2,3-diol. (S,S)-Butane-2,3-diol + NAD+ <=> (S)-Acetoin + NADH + H+ (R03707, EC 1.1.1.76). Catalysed by meso-butanediol dehydrogenase / (S,S)-butanediol dehydrogenase / diacetyl reductase: BTO02_07745.
  Butanoyl-CoA => Crotonoyl-CoA. Butanoyl-CoA + FAD <=> FADH2 + Crotonoyl-CoA (R01175, EC 1.3.8.1). Catalysed by butyryl-CoA dehydrogenase: BTO02_02000.
  Crotonoyl-CoA <=> (S)-3-Hydroxybutanoyl-CoA. (S)-3-Hydroxybutanoyl-CoA <=> Crotonoyl-CoA + H2O (R03026, EC 4.2.1.150, 4.2.1.17). Catalysed by enoyl-CoA hydratase: BTO02_18420; short-chain-enoyl-CoA hydratase: BTO02_24345.
  (S)-3-Hydroxybutanoyl-CoA <=> Acetoacetyl-CoA. (S)-3-Hydroxybutanoyl-CoA + NAD+ <=> Acetoacetyl-CoA + NADH + H+ (R01975, EC 1.1.1.35). Catalysed by 3-hydroxyacyl-CoA dehydrogenase: BTO02_03035, BTO02_12140.
  (S)-3-Hydroxybutanoyl-CoA <=> Acetoacetyl-CoA. (S)-3-Hydroxybutanoyl-CoA + NADP+ <=> Acetoacetyl-CoA + NADPH + H+ (R01976, EC 1.1.1.157). Catalysed by 3-hydroxybutyryl-CoA dehydrogenase: BTO02_14255.
  (R)-3-Hydroxybutanoyl-CoA <=> Acetoacetyl-CoA. (R)-3-Hydroxybutanoyl-CoA + NADP+ <=> Acetoacetyl-CoA + NADPH + H+ (R01977, EC 1.1.1.36). Catalysed by acetoacetyl-CoA reductase: BTO02_12490, BTO02_28770.
  (R)-3-Hydroxybutanoyl-CoA <=> Crotonoyl-CoA. (R)-3-Hydroxybutanoyl-CoA <=> Crotonoyl-CoA + H2O (R03027, EC 4.2.1.55). Catalysed by 3-hydroxybutyryl-CoA dehydratase: BTO02_25460.
  (R)-3-Hydroxybutanoyl-CoA <=> Poly-beta-hydroxybutyrate. n (R)-3-Hydroxybutanoyl-CoA <=> Poly-beta-hydroxybutyrate + n CoA (R04254, EC 2.3.1.304). Catalysed by poly[(R)-3-hydroxyalkanoate] polymerase subunit PhaC: BTO02_12500, BTO02_28775.
  Poly-beta-hydroxybutyrate <=> (R)-3-((R)-3-Hydroxybutanoyloxy)butanoate. Poly-beta-hydroxybutyrate + H2O <=> Poly[(R)-3-hydroxybutanoate]x + (R)-3-((R)-3-Hydroxybutanoyloxy)butanoate (R05118, EC 3.1.1.75). Catalysed by poly(3-hydroxybutyrate) depolymerase: BTO02_08275, BTO02_23820.
  (R)-3-((R)-3-Hydroxybutanoyloxy)butanoate <=> (R)-3-Hydroxybutanoate. (R)-3-((R)-3-Hydroxybutanoyloxy)butanoate + H2O <=> 2 (R)-3-Hydroxybutanoate (R00048, EC 3.1.1.22). Catalysed by hydroxybutyrate-dimer hydrolase: BTO02_16920.
  4-Hydroxybutanoic acid <=> Succinate semialdehyde. 4-Hydroxybutanoic acid + NAD+ <=> Succinate semialdehyde + NADH + H+ (R01644, EC 1.1.1.61). Catalysed by 4-hydroxybutyrate dehydrogenase: BTO02_14775.
  Maleic acid <=> Fumarate (R01087, EC 5.2.1.1). Catalysed by maleate isomerase: BTO02_06295.
  2-Hydroxyglutarate <=> 2-Hydroxyglutaryl-CoA. Acetyl-CoA + 2-Hydroxyglutarate <=> Acetate + 2-Hydroxyglutaryl-CoA (R04000, EC 2.8.3.12). Catalysed by glutaconate CoA-transferase, subunit A: BTO02_33025; glutaconate CoA-transferase, subunit B: BTO02_33020.
  meso-2,3-Butanediol <=> (R)-Acetoin. meso-2,3-Butanediol + NAD+ <=> (R)-Acetoin + NADH + H+ (R10505, EC 1.1.1.-). Catalysed by meso-butanediol dehydrogenase / (S,S)-butanediol dehydrogenase / diacetyl reductase: BTO02_07745.

## Modules complete in this genome
  GABA (gamma-Aminobutyrate) shunt (M00027)
